lactose degradation pathway
Pan paniscus, Rat Genome Database Pathway Ontology annotations

The breaking down of lactose to its constituent sugars.

Identifier: PW:0001364
Parent terms: is a lactose metabolic pathway
Evidence codes: ISO sequence orthology

Genes annotated directly: ISO from SMPDB (12):
ATP1A1, ATP1A2, ATP1A3, ATP1A4, ATP1B1, ATP1B2, ATP1B3, ATP1B4, FXYD2, LCT, SLC2A2, SLC5A1
